Organism: Natrarchaeobaculum aegyptiacum. Proteins placed by automatic annotation (unreviewed entries).

Other members. Genes: B1756_10745 (A0A2Z2HSM9), B1756_12905 (A0A2Z2HXJ2)

Pathway: fatty acid beta-oxidation (lipid metabolism) in Natrarchaeobaculum aegyptiacum.
